# Fatty acid biosynthesis - Streptomyces liliifuscus
KEGG pathway slf00061
Organism: Streptomyces liliifuscus (Prokaryotes > Bacteria > Actinomycetota > Streptomyces)
The steps and any description are KEGG's general ones. This genome's genes are matched to them by orthology.
Class: Metabolism > Lipid metabolism

Fatty acid biosynthesis, initiation (module M00082, partly present)
(1) Acetyl-CoA <=> Malonyl-CoA. ATP + Acetyl-CoA + HCO3- <=> ADP + Orthophosphate + Malonyl-CoA (R00742, EC 6.4.1.2). Catalysed by acetyl-CoA/propionyl-CoA/long-chain acyl-CoA carboxylase, biotin carboxylase, biotin carboxyl carrier protein: JEQ17_17980.
(2) Malonyl-CoA => Malonyl-[acyl-carrier protein]. Malonyl-CoA + Acyl-carrier protein <=> CoA + Malonyl-[acyl-carrier protein] (R01626, EC 2.3.1.39). Catalysed by [acyl-carrier-protein] S-malonyltransferase: JEQ17_32060, JEQ17_40335, JEQ17_40495.
(3) From the substrate of step 1: Acetyl-CoA => Acetyl-[acyl-carrier protein]. Reaction R01624. No gene is listed for this step.
(4) Acetyl-[acyl-carrier protein] + Malonyl-[acyl-carrier protein] => Acetoacetyl-[acp]. Acetyl-[acyl-carrier protein] + Malonyl-[acyl-carrier protein] <=> Acetoacetyl-[acp] + CO2 + Acyl-carrier protein (R04355, EC 2.3.1.179). Catalysed by 3-oxoacyl-[acyl-carrier-protein] synthase II: JEQ17_24440, JEQ17_32045.
  Alternative to steps 3-4: Acetyl-CoA + Malonyl-[acyl-carrier protein] => Acetoacetyl-[acp]. Acetyl-CoA + Malonyl-[acyl-carrier protein] <=> Acetoacetyl-[acp] + CoA + CO2 (R10707, EC 2.3.1.180). Catalysed by 3-oxoacyl-[acyl-carrier-protein] synthase III: JEQ17_10060, JEQ17_32055, JEQ17_32920, JEQ17_37290.

Further reactions
  Acetoacetyl-[acp] <=> (3R)-3-Hydroxybutanoyl-[acyl-carrier protein]. (3R)-3-Hydroxybutanoyl-[acyl-carrier protein] + NADP+ <=> Acetoacetyl-[acp] + NADPH + H+ (R04533, EC 1.1.1.100). Catalysed by 3-oxoacyl-[acyl-carrier protein] reductase: fabG (JEQ17_03845), JEQ17_07140, JEQ17_10940, JEQ17_13685, JEQ17_20350, fabG (JEQ17_24400), JEQ17_26810, JEQ17_34395, JEQ17_35825, fabG (JEQ17_35960), fabG (JEQ17_39130), JEQ17_39475, JEQ17_49330.
  Butyryl-[acp] + Malonyl-[acyl-carrier protein] => 3-Oxohexanoyl-[acp]. Butyryl-[acp] + Malonyl-[acyl-carrier protein] <=> 3-Oxohexanoyl-[acp] + CO2 + Acyl-carrier protein (R04952, EC 2.3.1.179). Catalysed by 3-oxoacyl-[acyl-carrier-protein] synthase II: JEQ17_24440, JEQ17_32045.
  3-Oxohexanoyl-[acp] <=> (3R)-3-Hydroxyhexanoyl-[acyl-carrier protein]. (3R)-3-Hydroxyhexanoyl-[acyl-carrier protein] + NADP+ <=> 3-Oxohexanoyl-[acp] + NADPH + H+ (R04953, EC 1.1.1.100). Catalysed by 3-oxoacyl-[acyl-carrier protein] reductase: fabG, JEQ17_07140, JEQ17_10940, JEQ17_13685, JEQ17_20350, JEQ17_26810, JEQ17_34395, JEQ17_35825, JEQ17_39475, JEQ17_49330.
  Hexanoyl-[acp] + Malonyl-[acyl-carrier protein] => 3-Oxooctanoyl-[acp]. Hexanoyl-[acp] + Malonyl-[acyl-carrier protein] <=> 3-Oxooctanoyl-[acp] + CO2 + Acyl-carrier protein (R04957, EC 2.3.1.179). Catalysed by 3-oxoacyl-[acyl-carrier-protein] synthase II: JEQ17_24440, JEQ17_32045.
  3-Oxooctanoyl-[acp] <=> (3R)-3-Hydroxyoctanoyl-[acyl-carrier protein]. (3R)-3-Hydroxyoctanoyl-[acyl-carrier protein] + NADP+ <=> 3-Oxooctanoyl-[acp] + NADPH + H+ (R04536, EC 1.1.1.100). Catalysed by 3-oxoacyl-[acyl-carrier protein] reductase: fabG, JEQ17_07140, JEQ17_10940, JEQ17_13685, JEQ17_20350, JEQ17_26810, JEQ17_34395, JEQ17_35825, JEQ17_39475, JEQ17_49330.
  Octanoyl-[acp] + Malonyl-[acyl-carrier protein] => 3-Oxodecanoyl-[acp]. Octanoyl-[acp] + Malonyl-[acyl-carrier protein] <=> 3-Oxodecanoyl-[acp] + CO2 + Acyl-carrier protein (R04960, EC 2.3.1.179). Catalysed by 3-oxoacyl-[acyl-carrier-protein] synthase II: JEQ17_24440, JEQ17_32045.
  3-Oxodecanoyl-[acp] <=> (3R)-3-Hydroxydecanoyl-[acyl-carrier protein]. (3R)-3-Hydroxydecanoyl-[acyl-carrier protein] + NADP+ <=> 3-Oxodecanoyl-[acp] + NADPH (R04534, EC 1.1.1.100). Catalysed by 3-oxoacyl-[acyl-carrier protein] reductase: fabG, JEQ17_07140, JEQ17_10940, JEQ17_13685, JEQ17_20350, JEQ17_26810, JEQ17_34395, JEQ17_35825, JEQ17_39475, JEQ17_49330.
  Decanoyl-[acp] + Malonyl-[acyl-carrier protein] => 3-Oxododecanoyl-[acp]. Decanoyl-[acp] + Malonyl-[acyl-carrier protein] <=> 3-Oxododecanoyl-[acp] + CO2 + Acyl-carrier protein (R04963, EC 2.3.1.179). Catalysed by 3-oxoacyl-[acyl-carrier-protein] synthase II: JEQ17_24440, JEQ17_32045.
  3-Oxododecanoyl-[acp] <=> (3R)-3-Hydroxydodecanoyl-[acyl-carrier protein]. (3R)-3-Hydroxydodecanoyl-[acyl-carrier protein] + NADP+ <=> 3-Oxododecanoyl-[acp] + NADPH + H+ (R04964, EC 1.1.1.100). Catalysed by 3-oxoacyl-[acyl-carrier protein] reductase: fabG, JEQ17_07140, JEQ17_10940, JEQ17_13685, JEQ17_20350, JEQ17_26810, JEQ17_34395, JEQ17_35825, JEQ17_39475, JEQ17_49330.
  Dodecanoyl-[acyl-carrier protein] + Malonyl-[acyl-carrier protein] => 3-Oxotetradecanoyl-[acp]. Dodecanoyl-[acyl-carrier protein] + Malonyl-[acyl-carrier protein] <=> 3-Oxotetradecanoyl-[acp] + CO2 + Acyl-carrier protein (R04726, EC 2.3.1.179). Catalysed by 3-oxoacyl-[acyl-carrier-protein] synthase II: JEQ17_24440, JEQ17_32045.
  3-Oxotetradecanoyl-[acp] <=> (3R)-3-Hydroxytetradecanoyl-[acyl-carrier protein]. (3R)-3-Hydroxytetradecanoyl-[acyl-carrier protein] + NADP+ <=> 3-Oxotetradecanoyl-[acp] + NADPH + H+ (R04566, EC 1.1.1.100). Catalysed by 3-oxoacyl-[acyl-carrier protein] reductase: fabG, JEQ17_07140, JEQ17_10940, JEQ17_13685, JEQ17_20350, JEQ17_26810, JEQ17_34395, JEQ17_35825, JEQ17_39475, JEQ17_49330.
  Tetradecanoyl-[acp] + Malonyl-[acyl-carrier protein] => 3-Oxohexadecanoyl-[acp]. Tetradecanoyl-[acp] + Malonyl-[acyl-carrier protein] <=> 3-Oxohexadecanoyl-[acp] + CO2 + Acyl-carrier protein (R04968, EC 2.3.1.179). Catalysed by 3-oxoacyl-[acyl-carrier-protein] synthase II: JEQ17_24440, JEQ17_32045.
  3-Oxohexadecanoyl-[acp] <=> (3R)-3-Hydroxypalmitoyl-[acyl-carrier protein]. (3R)-3-Hydroxypalmitoyl-[acyl-carrier protein] + NADP+ <=> 3-Oxohexadecanoyl-[acp] + NADPH + H+ (R04543, EC 1.1.1.100). Catalysed by 3-oxoacyl-[acyl-carrier protein] reductase: fabG, JEQ17_07140, JEQ17_10940, JEQ17_13685, JEQ17_20350, JEQ17_26810, JEQ17_34395, JEQ17_35825, JEQ17_39475, JEQ17_49330.
  Hexadecanoic acid => Palmitoyl-CoA. ATP + Hexadecanoic acid + CoA <=> AMP + Palmitoyl-CoA + Diphosphate (R01280, EC 6.2.1.3). Catalysed by long-chain-fatty-acid---CoA ligase: JEQ17_04685, JEQ17_10135, JEQ17_26820, JEQ17_30095, JEQ17_31040, JEQ17_33805, JEQ17_36740, JEQ17_44265, JEQ17_45370.
  Acyl-[acyl-carrier protein] + Malonyl-[acyl-carrier protein] => 3-Oxoacyl-[acyl-carrier protein]. Acyl-[acyl-carrier protein] + Malonyl-[acyl-carrier protein] <=> 3-Oxoacyl-[acyl-carrier protein] + CO2 + Acyl-carrier protein (R02768, EC 2.3.1.179). Catalysed by 3-oxoacyl-[acyl-carrier-protein] synthase II: JEQ17_24440, JEQ17_32045.
  3-Oxoacyl-[acyl-carrier protein] <=> (3R)-3-Hydroxyacyl-[acyl-carrier protein]. (3R)-3-Hydroxyacyl-[acyl-carrier protein] + NADP+ <=> 3-Oxoacyl-[acyl-carrier protein] + NADPH + H+ (R02767, EC 1.1.1.100). Catalysed by 3-oxoacyl-[acyl-carrier protein] reductase: fabG, JEQ17_07140, JEQ17_10940, JEQ17_13685, JEQ17_20350, JEQ17_26810, JEQ17_34395, JEQ17_35825, JEQ17_39475, JEQ17_49330.
  Hexadecanoyl-[acp] + Malonyl-[acyl-carrier protein] => 3-Oxostearoyl-[acp]. Hexadecanoyl-[acp] + Malonyl-[acyl-carrier protein] <=> 3-Oxostearoyl-[acp] + Acyl-carrier protein + CO2 (R07762, EC 2.3.1.179). Catalysed by 3-oxoacyl-[acyl-carrier-protein] synthase II: JEQ17_24440, JEQ17_32045.
  3-Oxostearoyl-[acp] <=> (3R)-3-Hydroxyoctadecanoyl-[acyl-carrier protein]. 3-Oxostearoyl-[acp] + NADPH + H+ <=> (3R)-3-Hydroxyoctadecanoyl-[acyl-carrier protein] + NADP+ (R07763, EC 1.1.1.100). Catalysed by 3-oxoacyl-[acyl-carrier protein] reductase: fabG, JEQ17_07140, JEQ17_10940, JEQ17_13685, JEQ17_20350, JEQ17_26810, JEQ17_34395, JEQ17_35825, JEQ17_39475, JEQ17_49330.
  Octadecanoyl-[acyl-carrier protein] => Oleoyl-[acyl-carrier protein]. Octadecanoyl-[acyl-carrier protein] + 2 Reduced ferredoxin + Oxygen + 2 H+ <=> Oleoyl-[acyl-carrier protein] + 2 Oxidized ferredoxin + 2 H2O (R03370, EC 1.14.19.2). Catalysed by acyl-[acyl-carrier protein] desaturase: JEQ17_08955.
  Hexadecanoyl-[acp] => Hexadecenoyl-[acyl-carrier protein]. Hexadecanoyl-[acp] + 2 Reduced ferredoxin + Oxygen + 2 H+ <=> Hexadecenoyl-[acyl-carrier protein] + 2 Oxidized ferredoxin + 2 H2O (R08161, EC 1.14.19.2). Catalysed by acyl-[acyl-carrier protein] desaturase: JEQ17_08955.
  Long-chain fatty acid => Long-chain acyl-CoA. ATP + Long-chain fatty acid + CoA <=> AMP + Diphosphate + Long-chain acyl-CoA (R00390, EC 6.2.1.3). Catalysed by long-chain-fatty-acid---CoA ligase: JEQ17_04685, JEQ17_10135, JEQ17_26820, JEQ17_30095, JEQ17_31040, JEQ17_33805, JEQ17_36740, JEQ17_44265, JEQ17_45370.

Compounds on the reference map, across all species
Acetyl-CoA; Malonyl-CoA; Palmitoyl-CoA; Acyl-[acyl-carrier protein]; Acyl-carrier protein; Hexadecanoic acid; Malonate; Long-chain fatty acid; 3-Oxoacyl-[acyl-carrier protein]; trans-2,3-Dehydroacyl-[acyl-carrier protein]; (9Z)-Octadecenoic acid; Oleoyl-[acyl-carrier protein]; Malonyl-[acyl-carrier protein]; (3R)-3-Hydroxyacyl-[acyl-carrier protein]; Octadecanoic acid; Decanoic acid; Dodecanoic acid; Long-chain acyl-CoA; Acetyl-[acyl-carrier protein]; Octadecanoyl-[acyl-carrier protein]; cis-Dec-3-enoyl-[acp]; But-2-enoyl-[acyl-carrier protein]; (3R)-3-Hydroxybutanoyl-[acyl-carrier protein]; (3R)-3-Hydroxydecanoyl-[acyl-carrier protein]; (3R)-3-Hydroxyoctanoyl-[acyl-carrier protein]; (3R)-3-Hydroxypalmitoyl-[acyl-carrier protein]; (3R)-3-Hydroxytetradecanoyl-[acyl-carrier protein]; Dodecanoyl-[acyl-carrier protein]; Acetoacetyl-[acp]; Butyryl-[acp]; 3-Oxohexanoyl-[acp]; (3R)-3-Hydroxyhexanoyl-[acyl-carrier protein]; trans-Hex-2-enoyl-[acp]; Hexanoyl-[acp]; 3-Oxooctanoyl-[acp]; trans-Oct-2-enoyl-[acp]; Octanoyl-[acp]; 3-Oxodecanoyl-[acp]; trans-Dec-2-enoyl-[acp]; Decanoyl-[acp]; 3-Oxododecanoyl-[acp]; (3R)-3-Hydroxydodecanoyl-[acyl-carrier protein]; trans-Dodec-2-enoyl-[acp]; 3-Oxotetradecanoyl-[acp]; trans-Tetradec-2-enoyl-[acp]; Tetradecanoyl-[acp]; 3-Oxohexadecanoyl-[acp]; trans-Hexadec-2-enoyl-[acp]; Hexadecanoyl-[acp]; Octanoic acid; Tetradecanoic acid; (9Z)-Hexadecenoic acid; 3-Oxostearoyl-[acp]; (3R)-3-Hydroxyoctadecanoyl-[acyl-carrier protein]; (2E)-Octadecenoyl-[acp]; Hexadecenoyl-[acyl-carrier protein]; Long-chain acyl-[acyl-carrier protein]; n-7 Unsaturated acyl-[acyl-carrier protein]

Modules complete in this genome
  beta-Oxidation, acyl-CoA synthesis (M00086)

Related pathways
  Citrate cycle (TCA cycle); Fatty acid degradation; Mycolic acid biosynthesis; beta-Alanine metabolism; Glycerolipid metabolism; Glycerophospholipid metabolism; Pyruvate metabolism; Lipoic acid metabolism
